Betaine biosynthesis via choline pathway in Marinococcus halophilus

Class: Amine and polyamine biosynthesis. Proteins placed by automatic annotation (unreviewed entries).

Sub-pathway: betaine aldehyde from choline (cytochrome c reductase route)
Step 1 of 1: choline dehydrogenase (EC 1.1.99.1). Genes: betA (MHA01_25890, A0A510Y8I3)
  choline + A = betaine aldehyde + AH2 [RHEA:17433]
